Ribosome - Microbulbifer variabilis
KEGG pathway mvb03010
Organism: Microbulbifer variabilis (Prokaryotes > Bacteria > other Gammaproteobacteria > Microbulbifer)
The steps and any description are KEGG's general ones. This genome's genes are matched to them by orthology.
Only part of this genome's gene assignments is listed here.
Class: Genetic Information Processing > Translation

## Genes
MJO52_02380: 16S ribosomal RNA [K01977]
rplA (MJO52_02480): large subunit ribosomal protein L1 [K02863]
rplJ (MJO52_02485): large subunit ribosomal protein L10 [K02864]
rplK (MJO52_02475): large subunit ribosomal protein L11 [K02867]
rplM (MJO52_16045): 50S ribosomal protein L13 [K02871]
rplN (MJO52_02585): large subunit ribosomal protein L14 [K02874]
rplO (MJO52_02630): large subunit ribosomal protein L15 [K02876]
rplP (MJO52_02570): large subunit ribosomal protein L16 [K02878]
rplQ (MJO52_02665): large subunit ribosomal protein L17 [K02879]
rplR (MJO52_02615): large subunit ribosomal protein L18 [K02881]
rplB (MJO52_02550): large subunit ribosomal protein L2 [K02886]
rplT (MJO52_14095): large subunit ribosomal protein L20 [K02887]
rplU (MJO52_02755): large subunit ribosomal protein L21 [K02888]
rplV (MJO52_02560): large subunit ribosomal protein L22 [K02890]
rplW (MJO52_02545): large subunit ribosomal protein L23 [K02892]
rplX (MJO52_02590): large subunit ribosomal protein L24 [K02895]
MJO52_16305: 50S ribosomal protein L25/general stress protein Ctc [K02897]
rpmA (MJO52_02760): large subunit ribosomal protein L27 [K02899]
rpmB (MJO52_20815): large subunit ribosomal protein L28 [K02902]
rpmC (MJO52_02575): large subunit ribosomal protein L29 [K02904]
rplC (MJO52_02535): large subunit ribosomal protein L3 [K02906]
rpmD (MJO52_02625): large subunit ribosomal protein L30 [K02907]
rpmE (MJO52_20665): large subunit ribosomal protein L31 [K02909]
rpmF (MJO52_11685): large subunit ribosomal protein L32 [K02911]
rpmG (MJO52_20810): large subunit ribosomal protein L33 [K02913]
rpmH (MJO52_21265): large subunit ribosomal protein L34 [K02914]
rpmI (MJO52_14100): large subunit ribosomal protein L35 [K02916]
rpmJ (MJO52_02640): large subunit ribosomal protein L36 [K02919]
rplD (MJO52_02540): large subunit ribosomal protein L4 [K02926]
rplE (MJO52_02595): large subunit ribosomal protein L5 [K02931]
rplF (MJO52_02610): 50S ribosomal protein L6 [K02933]
rplL (MJO52_02490): large subunit ribosomal protein L7/L12 [K02935]
rplI (MJO52_01565): large subunit ribosomal protein L9 [K02939]
rpsA (MJO52_14170): small subunit ribosomal protein S1 [K02945]
rpsK (MJO52_02650): small subunit ribosomal protein S11 [K02948]
rpsL (MJO52_02505): small subunit ribosomal protein S12 [K02950]
rpsM (MJO52_02645): small subunit ribosomal protein S13 [K02952]
rpsN (MJO52_02600): small subunit ribosomal protein S14 [K02954]
rpsO (MJO52_17100): small subunit ribosomal protein S15 [K02956]
rpsP (MJO52_14845): small subunit ribosomal protein S16 [K02959]
rpsQ (MJO52_02580): small subunit ribosomal protein S17 [K02961]
rpsR (MJO52_01555): small subunit ribosomal protein S18 [K02963]
rpsS (MJO52_02555): small subunit ribosomal protein S19 [K02965]
rpsB (MJO52_14940): small subunit ribosomal protein S2 [K02967]
rpsT (MJO52_02775): small subunit ribosomal protein S20 [K02968]
rpsU (MJO52_02060): small subunit ribosomal protein S21 [K02970]
rpsC (MJO52_02565): small subunit ribosomal protein S3 [K02982]
rpsD (MJO52_02655): small subunit ribosomal protein S4 [K02986]
rpsE (MJO52_02620): small subunit ribosomal protein S5 [K02988]
rpsF (MJO52_01550): small subunit ribosomal protein S6 [K02990]
rpsG (MJO52_02510): small subunit ribosomal protein S7 [K02992]
rpsH (MJO52_02605): small subunit ribosomal protein S8 [K02994]
rpsI (MJO52_16040): small subunit ribosomal protein S9 [K02996]
